Organism: Trochodendron aralioides
Source: MapMan bin assignment (PLAZA 5.0)

Genes assigned to this bin (3):
- TAR371G1151
- TAR622G0707
- TAR629G0849

MapMan bin: Multi-process regulation > circadian clock system > morning element regulation > repression factor (CHE)
Identifier: 27.1.5.3
Parent bin: Multi-process regulation > circadian clock system > morning element regulation
